Clusters of the STRING functional association network
Organism: Pseudomonas fragi

Mixed, incl. Carbohydrate transmembrane transporter activity, and ANK repeat: ARQ76904.1, ARQ73084.1, ARQ73085.1, ARQ73086.1, ARQ74275.1, ARQ74488.1, ARQ74489.1, ARQ74490.1, sotB, ARQ75075.1, ARQ75076.1, B6D87_17420, ARQ75886.1, ARQ75887.1, ARQ75888.1
Mixed, incl. ANK repeat, and Adenosine to inosine editing: ARQ74275.1, ARQ74488.1, ARQ74489.1, ARQ74490.1, sotB, ARQ75075.1, ARQ75076.1
Mixed, incl. Polyamine transport, and Polyamine catabolic process: ARQ72695.1, ARQ72727.1, ARQ72729.1, ARQ72730.1, ARQ72731.1, potA, ARQ72733.1, ARQ72734.1, ARQ72851.1, ARQ72852.1, ARQ72853.1, ARQ72857.1, ARQ72859.1, alr, ARQ72863.1, ARQ72911.1, ARQ72912.1, ARQ72913.1, ARQ72914.1, ARQ72915.1, potA-2, ARQ73119.1, ARQ73120.1, ARQ73418.1, ARQ73524.1, ARQ73632.1, ARQ74003.1, ARQ74060.1, ARQ74061.1, ARQ74062.1, ARQ74063.1, ARQ74064.1, ARQ74065.1, ARQ74066.1, ARQ74280.1, ARQ74296.1, ARQ74297.1, ARQ74542.1, ARQ74567.1, ARQ74572.1, ARQ74805.1, ARQ74806.1, ARQ74858.1, ARQ74859.1, ARQ74860.1, ARQ74861.1, ARQ74862.1, phnW, phnX, ARQ75752.1, ARQ76291.1, ARQ76462.1, ARQ76480.1, ARQ76481.1, ARQ76688.1, ARQ76741.1, ARQ76742.1, ARQ76764.1
Mixed, incl. Polyamine transport, and Polyamine catabolic process: ARQ72727.1, ARQ72729.1, ARQ72730.1, ARQ72731.1, potA, ARQ72733.1, ARQ72734.1, ARQ72857.1, ARQ72859.1, alr, ARQ72863.1, ARQ72911.1, ARQ72912.1, ARQ72913.1, ARQ72914.1, ARQ72915.1, potA-2, ARQ73119.1, ARQ73120.1, ARQ73418.1, ARQ73524.1, ARQ73632.1, ARQ74003.1, ARQ74060.1, ARQ74061.1, ARQ74062.1, ARQ74063.1, ARQ74064.1, ARQ74065.1, ARQ74066.1, ARQ74280.1, ARQ74296.1, ARQ74297.1, ARQ74542.1, ARQ74567.1, ARQ74572.1, ARQ74805.1, ARQ74806.1, ARQ74858.1, ARQ74859.1, ARQ74860.1, ARQ74861.1, ARQ74862.1, phnW, phnX, ARQ75752.1, ARQ76291.1, ARQ76462.1, ARQ76480.1, ARQ76481.1, ARQ76741.1, ARQ76742.1, ARQ76764.1
Mixed, incl. Polyamine transport, and Polyamine catabolic process: ARQ72727.1, ARQ72729.1, ARQ72730.1, ARQ72731.1, potA, ARQ72733.1, ARQ72734.1, ARQ72857.1, ARQ72859.1, alr, ARQ72863.1, potA-2, ARQ73119.1, ARQ73120.1, ARQ73418.1, ARQ73524.1, ARQ74003.1, ARQ74280.1, ARQ74296.1, ARQ74297.1, ARQ74542.1, ARQ74567.1, ARQ74572.1, ARQ74805.1, ARQ74806.1, ARQ74858.1, ARQ74859.1, ARQ74860.1, ARQ74861.1, ARQ74862.1, ARQ75752.1, ARQ76291.1, ARQ76462.1
Polyamine transport, and Polyamine catabolic process: ARQ72727.1, ARQ72729.1, ARQ72730.1, ARQ72731.1, potA, ARQ72733.1, ARQ72734.1, ARQ72857.1, potA-2, ARQ73119.1, ARQ73120.1, ARQ73418.1, ARQ73524.1, ARQ74003.1, ARQ74280.1, ARQ74297.1, ARQ74542.1, ARQ74567.1, ARQ74572.1, ARQ74805.1, ARQ74806.1, ARQ74858.1, ARQ74859.1, ARQ74860.1, ARQ74861.1, ARQ74862.1, ARQ75752.1, ARQ76462.1
Polyamine transport, and Polyamine catabolic process: ARQ72727.1, ARQ72729.1, ARQ72730.1, ARQ72731.1, potA, ARQ72733.1, ARQ72734.1, ARQ72857.1, potA-2, ARQ73119.1, ARQ73120.1, ARQ73418.1, ARQ73524.1, ARQ74003.1, ARQ74280.1, ARQ74297.1, ARQ74542.1, ARQ74567.1, ARQ74572.1, ARQ74805.1, ARQ74806.1, ARQ75752.1, ARQ76462.1
Polyamine transport, and ABC-type polyamine transporter activity: ARQ72730.1, ARQ72731.1, potA, ARQ72733.1, ARQ72734.1, potA-2, ARQ73119.1, ARQ73120.1, ARQ74567.1, ARQ74572.1
ABC-type polyamine transporter activity, and Polyamine binding: ARQ72730.1, ARQ72731.1, potA, ARQ72733.1, ARQ72734.1
Polyamine catabolic process, and Glutamine synthetase, catalytic domain: ARQ72727.1, ARQ72729.1, ARQ72857.1, ARQ73418.1, ARQ73524.1, ARQ74003.1, ARQ74280.1, ARQ74297.1, ARQ74542.1, ARQ75752.1, ARQ76462.1
Glutamine synthetase, catalytic domain, and Polyamine catabolic process: ARQ72727.1, ARQ72857.1, ARQ74003.1, ARQ74280.1, ARQ74297.1, ARQ75752.1
Response to virus, and Zinc ion homeostasis: fieF, ARQ76915.1, ARQ73285.1, ARQ73286.1, ARQ73287.1
Mixed, incl. SnoaL-like domain, and EutQ-like cupin domain: ARQ74858.1, ARQ74859.1, ARQ74860.1, ARQ74861.1, ARQ74862.1
Alanine metabolic process, and Cro/C1-type helix-turn-helix domain: ARQ72859.1, alr, ARQ72863.1, ARQ74296.1, ARQ76291.1
Mixed, incl. Organic phosphonate metabolic process, and Bacterial extracellular solute-binding protein: ARQ72911.1, ARQ72912.1, ARQ72913.1, ARQ72914.1, ARQ72915.1, ARQ73632.1, ARQ74060.1, ARQ74061.1, ARQ74062.1, ARQ74063.1, ARQ74064.1, ARQ74065.1, ARQ74066.1, phnW, phnX, ARQ76480.1, ARQ76481.1, ARQ76741.1, ARQ76742.1, ARQ76764.1
Mixed, incl. Organic phosphonate metabolic process, and Bacterial extracellular solute-binding protein: ARQ72911.1, ARQ72912.1, ARQ72913.1, ARQ72914.1, ARQ72915.1, ARQ73632.1, phnW, phnX, ARQ76480.1, ARQ76481.1, ARQ76741.1, ARQ76742.1
Mixed, incl. Polyamine transmembrane transport, and Bacterial extracellular solute-binding protein: ARQ72911.1, ARQ72912.1, ARQ72913.1, ARQ72914.1, ARQ72915.1
Bacterial extracellular solute-binding protein, and Ferric iron transmembrane transporter activity: ARQ73632.1, ARQ76480.1, ARQ76481.1, ARQ76741.1, ARQ76742.1
Mixed, incl. Bacterial extracellular solute-binding protein, and TOBE domain: ARQ74061.1, ARQ74062.1, ARQ74063.1, ARQ74064.1, ARQ74065.1
Mixed, incl. EutQ-like cupin domain, and Peptidase inhibitor I78 family: ARQ72695.1, ARQ72851.1, ARQ72852.1, ARQ72853.1, ARQ76688.1
Mixed, incl. This entry represents the C-terminal ligand binding domain of many members of the GntR family. This domain probably binds to a range of effector molecules that regulate the transcription of genes through the action of the N-terminal DNA-binding ..., and Carbohydrate catabolic process: capB, ARQ74027.1, ARQ74028.1, ARQ74029.1, ARQ74030.1, ARQ74031.1, ARQ74101.1, ARQ74102.1, ARQ74196.1, ARQ74201.1, ARQ74385.1, ARQ74387.1, ARQ74388.1, ARQ74389.1, ARQ74467.1, ARQ74468.1, ARQ74539.1, ARQ74809.1, ARQ74810.1, ARQ74811.1, ARQ74812.1, ARQ74814.1, ARQ74816.1, ARQ74817.1, ARQ74818.1, ARQ74905.1, ARQ75054.1, ARQ75055.1, gudD, ARQ77007.1, ARQ75755.1, ARQ75756.1, ARQ75757.1, ARQ75758.1, ARQ75759.1, ARQ75760.1, ARQ75761.1, ARQ75762.1, ARQ75763.1, ARQ75766.1, B6D87_16730, ARQ75768.1, ARQ75769.1, ARQ75770.1, ARQ75771.1, ARQ77014.1, ARQ76013.1, ARQ76014.1, ARQ76015.1, ARQ76016.1, ARQ76058.1, B6D87_18960, pdhR, garD, ARQ76309.1, kdgD, ARQ77031.1, ARQ76693.1, gabP, ARQ76800.1
Mixed, incl. This entry represents the C-terminal ligand binding domain of many members of the GntR family. This domain probably binds to a range of effector molecules that regulate the transcription of genes through the action of the N-terminal DNA-binding ..., and Aldaric acid metabolic process: capB, ARQ74101.1, ARQ74102.1, ARQ74196.1, ARQ74201.1, ARQ74467.1, ARQ74468.1, ARQ74539.1, ARQ74814.1, ARQ74905.1, ARQ75054.1, ARQ75055.1, gudD, ARQ77007.1, ARQ75755.1, ARQ75756.1, ARQ75757.1, ARQ75758.1, ARQ75759.1, ARQ75760.1, ARQ75761.1, ARQ75762.1, ARQ75763.1, ARQ75766.1, B6D87_16730, ARQ75768.1, ARQ75769.1, ARQ75770.1, ARQ75771.1, ARQ77014.1, ARQ76013.1, ARQ76014.1, ARQ76015.1, ARQ76016.1, ARQ76058.1, B6D87_18960, pdhR, garD, ARQ76309.1, kdgD, ARQ77031.1, ARQ76693.1, gabP, ARQ76800.1
Mixed, incl. Aldaric acid metabolic process, and Fumarylacetoacetate (FAA) hydrolase family: ARQ74101.1, ARQ74102.1, ARQ75055.1, gudD, ARQ77007.1, ARQ75755.1, ARQ75756.1, ARQ75757.1, ARQ75758.1, ARQ75759.1, ARQ75760.1, ARQ75761.1, ARQ75762.1, ARQ75763.1, ARQ75766.1, B6D87_16730, ARQ75768.1, ARQ75769.1, ARQ75770.1, ARQ75771.1, garD, ARQ76309.1, kdgD
Mixed, incl. Aldaric acid metabolic process, and NAD dependent epimerase/dehydratase family: ARQ74101.1, ARQ74102.1, ARQ75055.1, gudD, ARQ75766.1, B6D87_16730, ARQ75768.1, ARQ75769.1, ARQ75770.1, ARQ75771.1, garD, ARQ76309.1, kdgD
Mixed, incl. EamA domain, and Exonuclease domain in DNA-polymerase alpha and epsilon chain, ribonuclease T and other exonucleases: ARQ73307.1, ARQ73311.1, ARQ73312.1, ARQ73313.1, ARQ73314.1
Mixed, incl. Protein homooligomerization, and Dihydroxy-acid dehydratase activity: B6D87_16730, ARQ75768.1, ARQ75769.1, ARQ75770.1, ARQ75771.1
Aldaric acid metabolic process, and Major Facilitator Superfamily: ARQ75055.1, gudD, garD, ARQ76309.1, kdgD
Mixed, incl. Amidohydrolase, and Hexose transmembrane transport: ARQ77007.1, ARQ75755.1, ARQ75756.1, ARQ75757.1, ARQ75758.1, ARQ75759.1, ARQ75760.1, ARQ75761.1, ARQ75762.1, ARQ75763.1
Mixed, incl. Amidohydrolase, and Fructose and mannose metabolism: ARQ75756.1, ARQ75757.1, ARQ75758.1, ARQ75759.1, ARQ75760.1
Mixed, incl. This entry represents the C-terminal ligand binding domain of many members of the GntR family. This domain probably binds to a range of effector molecules that regulate the transcription of genes through the action of the N-terminal DNA-binding ..., and Bacterial transcriptional regulator: capB, ARQ74196.1, ARQ74201.1, ARQ74539.1, ARQ74814.1, ARQ74905.1, ARQ75054.1, ARQ77014.1, ARQ76013.1, ARQ76014.1, ARQ76015.1, ARQ76016.1, ARQ76058.1, B6D87_18960, pdhR, ARQ77031.1, ARQ76693.1, gabP, ARQ76800.1
This entry represents the C-terminal ligand binding domain of many members of the GntR family. This domain probably binds to a range of effector molecules that regulate the transcription of genes through the action of the N-terminal DNA-binding ..., and Bacterial transcriptional regulator: capB, ARQ74196.1, ARQ74201.1, ARQ74539.1, ARQ74814.1, ARQ74905.1, ARQ75054.1, ARQ76058.1, pdhR, ARQ77031.1, ARQ76693.1, gabP, ARQ76800.1
This entry represents the C-terminal ligand binding domain of many members of the GntR family. This domain probably binds to a range of effector molecules that regulate the transcription of genes through the action of the N-terminal DNA-binding ..., and GntR, C-terminal: ARQ74201.1, ARQ74814.1, ARQ74905.1, ARQ75054.1, pdhR, ARQ76800.1
Bacterial transcriptional regulator, and Amino acid permease: capB, ARQ74539.1, ARQ76058.1, ARQ76693.1, gabP
Mixed, incl. SnoaL-like domain, and Cro/C1-type helix-turn-helix domain: ARQ77014.1, ARQ76013.1, ARQ76014.1, ARQ76015.1, ARQ76016.1, B6D87_18960
Mixed, incl. Oxidoreductase activity, acting on the CH-NH2 group of donors, and Aldehyde dehydrogenase family: ARQ74027.1, ARQ74028.1, ARQ74029.1, ARQ74030.1, ARQ74031.1, ARQ74385.1, ARQ74387.1, ARQ74388.1, ARQ74389.1, ARQ74809.1, ARQ74810.1, ARQ74811.1, ARQ74812.1, ARQ74816.1, ARQ74817.1, ARQ74818.1
Mixed, incl. Cell activation, and Amino sugar catabolic process: ARQ74027.1, ARQ74028.1, ARQ74029.1, ARQ74030.1, ARQ74031.1
SecD/SecF GG Motif, and Queuosine biosynthesis: ARQ73537.1, queA, tgt, secD, secF
Mixed, incl. Ethanol catabolic process, and Isochorismatase family: ARQ74809.1, ARQ74810.1, ARQ74811.1, ARQ74812.1, ARQ74816.1, ARQ74817.1, ARQ74818.1
Mixed, incl. Benzene-containing compound metabolic process, and Beta-ketoadipate pathway: pcaH, pcaG, ARQ73326.1, ARQ73327.1, ARQ73328.1, ARQ73329.1, ARQ73333.1, ARQ73686.1, ARQ73687.1, ARQ73688.1, ARQ73689.1, pcaF, ARQ73691.1, ARQ73692.1, pcaD, pcaC, ARQ73761.1, pobA, ARQ74195.1, ARQ74557.1, ARQ74558.1, benA, benB, benD, ARQ74563.1, catC, catA, ARQ74566.1, ARQ74568.1, ARQ74692.1, ARQ74693.1, ARQ74694.1, ARQ74695.1, ARQ75596.1, ARQ75597.1, ligK, galB, ARQ75600.1, B6D87_15870, ARQ77004.1
Mixed, incl. Beta-ketoadipate pathway, and Protocatechuate 3,4-dioxygenase activity: pcaH, pcaG, ARQ73686.1, ARQ73687.1, ARQ73688.1, ARQ73689.1, pcaF, ARQ73691.1, ARQ73692.1, pcaD, pcaC, ARQ73761.1, pobA, ARQ74195.1, ARQ74557.1, ARQ74558.1, benA, benB, benD, ARQ74563.1, catC, catA, ARQ74566.1, ARQ74568.1
